# RNA processing > RNA modification > mRNA methylation > N6-methyladenosine methylation reading > methylation reader (ECT)

Organism: Oryza sativa ssp. japonica
Source: MapMan bin assignment (PLAZA 5.0)

Genes assigned to this bin (11):
LOC4336934 LOC4342510 LOC4332656 LOC4334103 LOC4346283 LOC4337559 LOC4326985 LOC4334996 LOC4344968 LOC4325283 LOC4331683

Identifier: 16.5.8.2.1
Parent bin: RNA processing > RNA modification > mRNA methylation > N6-methyladenosine methylation reading
